Drought escape (DE) via ABA-dependent pathway

Organism: Cajanus cajan
Source: Plant Reactome R-CCA-9928995

Inferred computationally, by protein orthology, from the curated rice pathway; names of forms and residue numbers follow that pathway's proteins.

Part of: Mild drought

Steps (the source gives no order; links and order are inferred where one step's product is used by another):

1. Expression of bZIP23 (ABA-dependent)
Outputs: Homologues of OsAREB8
Compartment: nucleoplasm
Activators (+): ABA
Where:
  Homologues of OsAREB8 = any of C.cajan_41844, C.cajan_19144
  ABA = (+)-abscisate
Followed by: step 2

2. Expression of TOC1 (ABA-dependent)
Outputs: C.cajan_08715
Compartment: nucleoplasm
Activators (+): Homologues of OsAREB8

3. Expression of Ehd2 (ABA-dependent)
Outputs: Homologues of Ehd2
Compartment: nucleoplasm
Where:
  Homologues of Ehd2 = any of C.cajan_46090, C.cajan_30375

4. Expression of PhyB (ABA-dependent)
Outputs: C.cajan_35374
Compartment: nucleoplasm
Inhibitors (-): ABA

Participating genes (6): C.cajan_08715, C.cajan_19144, C.cajan_30375, C.cajan_35374, C.cajan_41844, C.cajan_46090